A KEGG organism pathway
Organism: Mizuhopecten yessoensis (Yesso scallop) (Eukaryotes > Animals > other Protostomes > Mollusks)
The steps and any description are KEGG's general ones. This genome's genes are matched to them by orthology.

## Interactions and regulation (reference wiring, genes placed by orthology)
Key: -> activation, -| inhibition, => induced expression, =| repressed expression, --- binding, -+- dissociation, ..> indirect effect, -/- lost interaction, ... state change.
the complex of 110458308 [SH3GL]/110464978 [SH3GLB1] + 110444983 [CBL] --- 110442986 [EGFR]/110455387 [FGFR2]
the complex of 110463937 [EPN] + 110445212 [EPS15] --- 110442986 [EGFR]/110455387 [FGFR2]
110444983 [CBL] group (110444983 [CBL], 110454990 [NEDD4], 110453157 [TRAF6], 110449364 [TRAF6], 110459769 [RNF41], 110456745 [SMURF], 110466815 [WWP1]) ubiquitinates 110442986 [EGFR]/110455387 [FGFR2]
110453084 [VPS45] --- 110461860 [RBSN]/110461228 [RBSN]
110461860 [RBSN]/110461228 [RBSN] --- 110463148 [EHD1]
110463148 [EHD1] --- 110459002 [RAB11FIP1_2_5]
110459002 [RAB11FIP1_2_5] --- 110465940 [RAB11A] group (110465940 [RAB11A], 110465959 [RAB11A], 110451463 [RAB11B], 110465954 [RAB11B])
110462889 [CHMP5] --- 110463467 [VPS4]/110461400 [VPS4]/110462643 [VPS4]
110463467 [VPS4]/110461400 [VPS4]/110462643 [VPS4] --- 110456405 [VTA1]
110454298 [CHMP1]/110447617 [CHMP1] --- the complex of 110463467 [VPS4]/110461400 [VPS4]/110462643 [VPS4] + 110456405 [VTA1]; 110467179 [CHMP2A]/110455227 [CHMP2B]
110453672 [HGS] --- 110452001 [STAM]
110464891 [FAM125] --- 110452747 [PDCD6IP]/110449479 [PDCD6IP]

## Genes
110445481: ADP-ribosylation factor 6 isoform X1 [K07941]
110448791: phosphatidylinositol 4-phosphate 5-kinase type-1 gamma-like isoform X1 [K00889; EC 2.7.1.68]
110452890: phosphatidylinositol 4-phosphate 5-kinase-like protein 1 [K13712; EC 2.7.1.68]
110454166: phospholipase D1-like [K01115; EC 3.1.4.4]
110442468: dynamin-1-like isoform X1 [K01528; EC 3.6.5.5]
110451010: clathrin heavy chain 1 isoform X1 [K04646]
110450140: AP-2 complex subunit alpha-2-like [K11824]
110464536: AP-2 complex subunit mu [K11826]
110463094: AP-2 complex subunit sigma [K11827]
110458522: TGF-beta receptor type-1-like [K04674; EC 2.7.11.30]
110442795: uncharacterized protein LOC110442795 isoform X1 [K04679]
110442986: epidermal growth factor receptor-like isoform X1 [K04361; EC 2.7.10.1]
110455387: fibroblast growth factor receptor 4-like isoform X1 [K05093; EC 2.7.10.1]
110444983: E3 ubiquitin-protein ligase CBL-B-B-like [K04707; EC 2.3.2.27]
110458308: endophilin-A3-like isoform X1 [K11247]
110464978: endophilin-B1-like isoform X1 [K11248]
110445064: myc box-dependent-interacting protein 1-like [K12562]
110463937: LOW QUALITY PROTEIN: epsin-2-like [K12471]
110445212: uncharacterized protein LOC110445212 [K12472]
110449685: spartin-like [K19366]
110454990: E3 ubiquitin-protein ligase NEDD4-like isoform X1 [K10591; EC 2.3.2.26]
110453157: TNF receptor-associated factor 6-like isoform X1 [K03175; EC 2.3.2.27]
110449364: TNF receptor-associated factor 6-B-like [K03175; EC 2.3.2.27]
110459769: E3 ubiquitin-protein ligase NRDP1-like isoform X1 [K11981; EC 2.3.2.27]
110456745: E3 ubiquitin-protein ligase SMURF2-like [K04678; EC 2.3.2.26]
110466815: NEDD4-like E3 ubiquitin-protein ligase WWP1 isoform X1 [K05633; EC 2.3.2.26]
110465375: low density lipoprotein receptor adapter protein 1-A-like [K12474]
110460451: disabled homolog 1-like isoform X1 [K12475]
110461337: beta-adrenergic receptor kinase 2-like isoform X1 [K00910; EC 2.7.11.15]
110451725: G protein-coupled receptor kinase 5-like [K08291; EC 2.7.11.16]
110463441: beta-arrestin-1-like isoform X1 [K04439]
110443103: neural Wiskott-Aldrich syndrome protein-like [K23612]
110454919: actin-related protein 2 isoform X1 [K17260]
110460909: actin-related protein 3 isoform X1 [K18584]
110466942: actin-related protein 2/3 complex subunit 1A-like [K05757]
110452907: actin-related protein 2/3 complex subunit 2-like [K05758]
110461361: actin-related protein 2/3 complex subunit 3-like [K05756]
110461377: actin-related protein 2/3 complex subunit 3-like [K05756]
110443204: actin-related protein 2/3 complex subunit 4 [K05755]
110451348: actin-related protein 2/3 complex subunit 5-like [K05754]
110448042: basic proline-rich protein-like isoform X1 [K19475]
110450808: heat shock protein 68-like [K03283]
110450809: heat shock protein 68-like [K03283]
110461362: heat shock protein 70 B2-like [K03283]
110456676: heat shock protein 70 B2-like [K03283]
110454684: heat shock cognate 71 kDa protein [K03283]
110462550: heat shock protein 68-like [K03283]
110452640: WASH complex subunit 4-like isoform X1 [K18465]
110456046: WASH complex subunit 5-like [K18464]
110458006: WASH complex subunit 2A-like isoform X1 [K18462]
110449577: WASH complex subunit 1-like [K18461]
110454267: WASH complex subunit 3-like [K18463]
110443854: F-actin-capping protein subunit alpha-like [K10364]
110459791: F-actin-capping protein subunit beta-like [K10365]
110445850: vacuolar protein sorting-associated protein 29 [K18467]
110452734: vacuolar protein sorting-associated protein 26B-like isoform X1 [K18466]
110453607: vacuolar protein sorting-associated protein 35-like isoform X1 [K18468]
110465369: sorting nexin-12-like [K17918]
110466959: ubiquitin carboxyl-terminal hydrolase 8-like isoform X1 [K11839; EC 3.4.19.12]
110451220: STAM-binding protein-like A [K11866; EC 3.4.19.12]
110461207: ras-related protein Rab-7a [K07897; EC 3.6.5.2]
110453672: hepatocyte growth factor-regulated tyrosine kinase substrate-like isoform X1 [K12182]
110452001: signal transducing adapter molecule 1-like [K04705]
110448381: tumor susceptibility gene 101 protein-like [K12183]
110464891: multivesicular body subunit 12B-like isoform X1 [K12186]
110443662: vacuolar protein sorting-associated protein 28 homolog [K12184]
110464636: vacuolar protein sorting-associated protein 37B-like [K12185]
110461838: vacuolar protein sorting-associated protein 37A-like [K12185]
110463171: vacuolar-sorting protein SNF8-like [K12188]
110463176: uncharacterized protein LOC110463176 [K12188]
110454815: vacuolar protein-sorting-associated protein 36-like [K12190]
110458519: vacuolar protein-sorting-associated protein 25-like [K12189]
110455678: charged multivesicular body protein 6-A-like [K12195]
110457165: charged multivesicular body protein 3-like [K12193]
110467179: charged multivesicular body protein 2a-like [K12191]
110455227: charged multivesicular body protein 2b-like isoform X1 [K12192]
110466409: charged multivesicular body protein 7-like [K15053]
110463467: vacuolar protein sorting-associated protein 4A-like isoform X1 [K12196]
110461400: vacuolar protein sorting-associated protein 4-like [K12196]
110462643: vacuolar protein sorting-associated protein 4B-like [K12196]
110456405: vacuolar protein sorting-associated protein VTA1 homolog [K12199]
110454298: charged multivesicular body protein 1b-2-like [K12197]
110447617: charged multivesicular body protein 1a-like [K12197]
110462889: charged multivesicular body protein 5-like isoform X1 [K12198]
110456406: IST1 homolog [K19476]
110452747: programmed cell death 6-interacting protein-like isoform X1 [K12200]
110449479: tyrosine-protein phosphatase non-receptor type 23-like [K12200]
110460090: uncharacterized protein LOC110460090 [K19367]
110447696: cation-independent mannose-6-phosphate receptor-like [K06564]
110449270: sorting nexin-2-like isoform X1 [K17917]
110467081: sorting nexin-6-like [K17920]
110457230: sorting nexin-5-like isoform X1 [K17920]
110449961: ras-like GTP-binding protein RhoL [K04513]
110443830: ras-like GTP-binding protein RHO [K04513]
110446668: caveolin-1-like [K06278]
110446692: caveolin-1-like [K06278]
110447641: caveolin-3-like [K06278]
110465941: caveolin-2-like [K12958]
110446674: caveolin-1-like [K12959]
110467511: caveolin-3-like [K12959]
110446673: caveolin-1-like [K12959]
110446694: caveolin-1-like [K12959]
110446695: caveolin-1-like [K12959]
110461706: early endosome antigen 1-like isoform X1 [K12478]
110450762: ras-related protein Rab5-like [K07889]
110446566: rab GTPase-binding effector protein 1-like [K12480]
110461860: vacuolar segregation protein PEP7-like isoform X1 [K12481]
110461228: rabenosyn-5-like [K12481]
110446600: RUN and FYVE domain-containing protein 2-like isoform X1 [K12482]
110463148: EH domain-containing protein 3-like [K12483]
110453084: vacuolar protein sorting-associated protein 45-like [K12479]
110453523: sorting nexin-4-like isoform X1 [K17919]
110457991: ras-related protein Rab-22A-like [K07891]
110457008: ras-related protein Rab-10-like [K07903]
110454483: ras-related protein Rab-8A-like isoform X1 [K07901]
110455576: ras-related protein Rab-35-like [K07876]
110465940: ras-related protein Rab-11A isoform X1 [K07904]
110465959: ras-related protein Rab-11A-like [K07904]
110451463: ras-related protein rab-11.1-like [K07905]
110465954: ras-related protein Rab-11A-like [K07905]
110459002: rab11 family-interacting protein 2-like isoform X1 [K12484]
110462981: protrudin-like [K19368]
110454027: kinesin heavy chain-like isoform X1 [K10396; EC 5.6.1.3]
110443316: partitioning defective 3 homolog isoform X1 [K04237]
110453392: partitioning defective protein 6-like [K06093]
110459789: protein kinase C iota type-like isoform X1 [K06069; EC 2.7.11.13]
110463971: cdc42 homolog [K04393]
110457029: cell division control protein 42 homolog [K04393]
110440564: cdc42 homolog [K04393]
110452687: cell division control protein 42 homolog [K04393]
110454427: stromal membrane-associated protein 1-like isoform X1 [K12486]
110461736: ARF GTPase-activating protein GIT2-like isoform X1 [K12487]
110458003: arf-GAP with SH3 domain, ANK repeat and PH domain-containing protein 2-like isoform X1 [K12488]
110455305: arf-GAP with coiled-coil, ANK repeat and PH domain-containing protein 2-like isoform X1 [K12489]
110442764: arf-GAP with Rho-GAP domain, ANK repeat and PH domain-containing protein 2-like isoform X1 [K18439]
110459342: LOW QUALITY PROTEIN: arf-GAP with GTPase, ANK repeat and PH domain-containing protein 1-like [K12491]
110442828: ADP-ribosylation factor GTPase-activating protein 1-like [K12492]
110451586: ADP-ribosylation factor GTPase-activating protein 2-like isoform X1 [K12493]
110458190: PH and SEC7 domain-containing protein 1-like isoform X1 [K12494]
110460986: IQ motif and SEC7 domain-containing protein 1-like isoform X1 [K12495]
110453896: cytohesin-1-like isoform X1 [K18441]
110456645: brefeldin A-inhibited guanine nucleotide-exchange protein 1-like isoform X1 [K18442]
110448535: Golgi-specific brefeldin A-resistance guanine nucleotide exchange factor 1-like [K18443]
110466951: ADP-ribosylation factor-like [K07937]
110444070: ADP-ribosylation factor-like [K07937]
110459762: ADP-ribosylation factor 1 isoform X1 [K07937]
110451834: ADP-ribosylation factor-like [K07937]
110457052: ADP-ribosylation factor 1-like [K07937]
110460192: ADP-ribosylation factor-like [K07937]
110448112: ADP-ribosylation factor-like [K07937]
110444527: ADP-ribosylation factor-like [K07938]
110448110: ADP-ribosylation factor-like [K07938]
110448111: ADP-ribosylation factor 3-like [K07938]
110461684: ADP-ribosylation factor 4 [K07939]

Name of this pathway: Endocytosis - Mizuhopecten yessoensis (Yesso scallop)
KEGG pathway myi04144
Class: Cellular Processes > Transport and catabolism
